Pathway: Phenylalanine, tyrosine and tryptophan biosynthesis - Aneurinibacillus soli
KEGG pathway asoc00400
Organism: Aneurinibacillus soli (Prokaryotes > Bacteria > Bacilli > Aneurinibacillus)
Derived from the reference map by orthology, which does not show that the pathway is active here.
Class: Metabolism > Amino acid metabolism

[Shikimate pathway, phosphoenolpyruvate + erythrose-4P => chorismate (module M00022, complete in this genome)]
1. Phosphoenolpyruvate + D-Erythrose 4-phosphate => 2-Dehydro-3-deoxy-D-arabino-heptonate 7-phosphate. Phosphoenolpyruvate + D-Erythrose 4-phosphate + H2O <=> 2-Dehydro-3-deoxy-D-arabino-heptonate 7-phosphate + Orthophosphate (R01826, EC 2.5.1.54). Catalysed by 3-deoxy-7-phosphoheptulonate synthase / chorismate mutase: aroF_2 (CB4_03508).
2. 2-Dehydro-3-deoxy-D-arabino-heptonate 7-phosphate => 3-Dehydroquinate. 2-Dehydro-3-deoxy-D-arabino-heptonate 7-phosphate <=> 3-Dehydroquinate + Orthophosphate (R03083, EC 4.2.3.4). Catalysed by 3-dehydroquinate synthase: aroB (CB4_03069).
3. 3-Dehydroquinate <=> 3-Dehydroshikimate. 3-Dehydroquinate <=> 3-Dehydroshikimate + H2O (R03084, EC 4.2.1.10). Catalysed by 3-dehydroquinate dehydratase II: yqhS (CB4_01585).
4. 3-Dehydroshikimate <=> Shikimate. Shikimate + NADP+ <=> 3-Dehydroshikimate + NADPH + H+ (R02413, EC 1.1.1.25). Catalysed by shikimate dehydrogenase: ydiB (CB4_01313).
5. Shikimate => Shikimate 3-phosphate. ATP + Shikimate <=> ADP + Shikimate 3-phosphate (R02412, EC 2.7.1.71). Catalysed by shikimate kinase: aroK (CB4_01544).
6. Shikimate 3-phosphate <=> 5-O-(1-Carboxyvinyl)-3-phosphoshikimate. Phosphoenolpyruvate + Shikimate 3-phosphate <=> Orthophosphate + 5-O-(1-Carboxyvinyl)-3-phosphoshikimate (R03460, EC 2.5.1.19). Catalysed by 3-phosphoshikimate 1-carboxyvinyltransferase: aroA1 (CB4_03059).
7. 5-O-(1-Carboxyvinyl)-3-phosphoshikimate => Chorismate. 5-O-(1-Carboxyvinyl)-3-phosphoshikimate <=> Chorismate + Orthophosphate (R01714, EC 4.2.3.5). Catalysed by chorismate synthase: aroF_1 (CB4_03070).

[Tryptophan biosynthesis, chorismate => tryptophan (module M00023, partly present)]
1. Chorismate => Anthranilate. Chorismate + Ammonia <=> Anthranilate + Pyruvate + H2O (R00985, EC 4.1.3.27). Catalysed by anthranilate synthase component I: trpE (CB4_03067). Alternatively: Chorismate + L-Glutamine <=> Anthranilate + Pyruvate + L-Glutamate (R00986, EC 4.1.3.27). Catalysed by anthranilate synthase component I: trpE.
2. Anthranilate <=> N-(5-Phospho-D-ribosyl)anthranilate. N-(5-Phospho-D-ribosyl)anthranilate + Diphosphate <=> Anthranilate + 5-Phospho-alpha-D-ribose 1-diphosphate (R01073, EC 2.4.2.18). Catalysed by anthranilate phosphoribosyltransferase: trpD (CB4_03066).
3. N-(5-Phospho-D-ribosyl)anthranilate <=> 1-(2-Carboxyphenylamino)-1-deoxy-D-ribulose 5-phosphate (R03509, EC 5.3.1.24). Catalysed by phosphoribosylanthranilate isomerase: trpF (CB4_03064).
4. 1-(2-Carboxyphenylamino)-1-deoxy-D-ribulose 5-phosphate <=> Indoleglycerol phosphate. 1-(2-Carboxyphenylamino)-1-deoxy-D-ribulose 5-phosphate <=> Indoleglycerol phosphate + CO2 + H2O (R03508, EC 4.1.1.48). Catalysed by indole-3-glycerol phosphate synthase: trpC (CB4_03065).
5. Indoleglycerol phosphate <=> L-Tryptophan. L-Serine + Indoleglycerol phosphate <=> L-Tryptophan + D-Glyceraldehyde 3-phosphate + H2O (R02722, EC 4.2.1.20). Catalysed by tryptophan synthase alpha chain: trpA (CB4_03062); tryptophan synthase beta chain: trpB_1 (CB4_03063), trpB_2 (CB4_03490).

[Phenylalanine biosynthesis, chorismate => phenylpyruvate => phenylalanine (module M00024, partly present)]
1. Chorismate <=> Prephenate (R01715, EC 5.4.99.5). Catalysed by chorismate mutase: aroH (CB4_03068); chorismate mutase: CB4_01181; 3-deoxy-7-phosphoheptulonate synthase / chorismate mutase: aroF_2.
2. Prephenate => Phenylpyruvate. Prephenate <=> Phenylpyruvate + H2O + CO2 (R01373, EC 4.2.1.51). Catalysed by prephenate dehydratase: pheA (CB4_01185).
3. Phenylpyruvate <=> L-Phenylalanine. L-Phenylalanine + 2-Oxoglutarate <=> Phenylpyruvate + L-Glutamate (R00694, EC 2.6.1.1, 2.6.1.9). Catalysed by aspartate aminotransferase: CB4_03024; histidinol-phosphate aminotransferase: hisC (CB4_03061).

[Tyrosine biosynthesis, chorismate => HPP => tyrosine (module M00025, partly present)]
1. Chorismate <=> Prephenate. Reaction R01715 (aroH, CB4_01181, aroF_2), as in step 1 of module M00024.
2. Prephenate <=> 3-(4-Hydroxyphenyl)pyruvate. Prephenate + NAD+ <=> 3-(4-Hydroxyphenyl)pyruvate + CO2 + NADH + H+ (R01728, EC 1.3.1.12). Catalysed by prephenate dehydrogenase: CB4_03060.
3. 3-(4-Hydroxyphenyl)pyruvate <=> L-Tyrosine. L-Tyrosine + 2-Oxoglutarate <=> 3-(4-Hydroxyphenyl)pyruvate + L-Glutamate (R00734, EC 2.6.1.1, 2.6.1.9). Catalysed by aspartate aminotransferase: CB4_03024; histidinol-phosphate aminotransferase: hisC.

[Further reactions]
  L-Arogenate => L-Phenylalanine. L-Arogenate <=> L-Phenylalanine + H2O + CO2 (R00691, EC 4.2.1.51). Catalysed by prephenate dehydratase: pheA.
  Indoleglycerol phosphate <=> Indole. Indoleglycerol phosphate <=> Indole + D-Glyceraldehyde 3-phosphate (R02340, EC 4.2.1.20). Catalysed by tryptophan synthase alpha chain: trpA; tryptophan synthase beta chain: trpB_1, trpB_2.
  Indole => L-Tryptophan. L-Serine + Indole <=> L-Tryptophan + H2O (R00674, EC 4.2.1.20). Catalysed by tryptophan synthase alpha chain: trpA; tryptophan synthase beta chain: trpB_1, trpB_2.
  L-Phenylalanine => L-Tyrosine. Tetrahydrobiopterin + L-Phenylalanine + Oxygen <=> Dihydrobiopterin + L-Tyrosine + H2O (R01795, EC 1.14.16.1). Catalysed by phenylalanine-4-hydroxylase: phhA (CB4_01977).

[Modules complete in this genome]
  Shikimate pathway, phosphoenolpyruvate + erythrose-4P => chorismate (M00022)
